MapMan bin: RNA biosynthesis > transcriptional regulation > B3  transcription factor superfamily
Species: Hordeum vulgare
Database: MapMan bin assignment (PLAZA 5.0)
Identifier: 15.5.5
Parent bin: RNA biosynthesis > transcriptional regulation
Child terms with annotated genes: RNA biosynthesis > transcriptional regulation > B3  transcription factor superfamily > transcription factor (ARF) (21); RNA biosynthesis > transcriptional regulation > B3  transcription factor superfamily > transcription factor (REM) (14); RNA biosynthesis > transcriptional regulation > B3  transcription factor superfamily > transcription factor (RAV/NGATHA) (19); RNA biosynthesis > transcriptional regulation > B3  transcription factor superfamily > transcription factor (LAV-VAL) (2); RNA biosynthesis > transcriptional regulation > B3  transcription factor superfamily > transcription factor (LAV-ABI3) (4)

RNA biosynthesis > transcriptional regulation > B3  transcription factor superfamily > transcription factor (ARF) (21):
- Horvu_MOREX_1H01G262200
- Horvu_MOREX_1H01G493900
- Horvu_MOREX_1H01G564000
- Horvu_MOREX_2H01G460600
- Horvu_MOREX_2H01G679300
- Horvu_MOREX_2H01G756300
- Horvu_MOREX_2H01G790200
- Horvu_MOREX_3H01G207400
- Horvu_MOREX_3H01G433900
- Horvu_MOREX_3H01G601200
- Horvu_MOREX_3H01G606300
- Horvu_MOREX_5H01G050300
- Horvu_MOREX_5H01G303000
- Horvu_MOREX_6H01G135600
- Horvu_MOREX_6H01G180200
- Horvu_MOREX_6H01G348400
- Horvu_MOREX_7H01G183600
- Horvu_MOREX_7H01G313800
- Horvu_MOREX_7H01G576300
- Horvu_MOREX_7H01G611500
- Horvu_MOREX_7H01G629700

RNA biosynthesis > transcriptional regulation > B3  transcription factor superfamily > transcription factor (REM) (14):
- Horvu_MOREX_5H01G109700
- Horvu_MOREX_2H01G008400
- Horvu_MOREX_1H01G443900
- Horvu_MOREX_7H01G206100
- Horvu_MOREX_5H01G617300
- Horvu_MOREX_4H01G452700
- Horvu_MOREX_5H01G110300
- Horvu_MOREX_2H01G183600
- Horvu_MOREX_5H01G700100
- Horvu_MOREX_7H01G061100
- Horvu_MOREX_2H01G193600
- Horvu_MOREX_5H01G105000
- Horvu_MOREX_2H01G194000
- Horvu_MOREX_2H01G169600

RNA biosynthesis > transcriptional regulation > B3  transcription factor superfamily > transcription factor (RAV/NGATHA) (19):
- Horvu_MOREX_4H01G145800
- Horvu_MOREX_5H01G071400
- Horvu_MOREX_5H01G220800
- Horvu_MOREX_2H01G572700
- Horvu_MOREX_3H01G381800
- Horvu_MOREX_1H01G534900
- Horvu_MOREX_4H01G484700
- Horvu_MOREX_3H01G058900
- Horvu_MOREX_1H01G534700
- Horvu_MOREX_7H01G629000
- Horvu_MOREX_4H01G506400
- Horvu_MOREX_6H01G396600
- Horvu_MOREX_3H01G058500
- Horvu_MOREX_3H01G059100
- Horvu_MOREX_3H01G058300
- Horvu_MOREX_Un01G070500
- Horvu_MOREX_7H01G016500
- Horvu_MOREX_5H01G729500
- Horvu_MOREX_1H01G328300

RNA biosynthesis > transcriptional regulation > B3  transcription factor superfamily > transcription factor (LAV-VAL) (2):
Horvu_MOREX_2H01G116900 Horvu_MOREX_2H01G270700

RNA biosynthesis > transcriptional regulation > B3  transcription factor superfamily > transcription factor (LAV-ABI3) (4):
- Horvu_MOREX_2H01G745400
- Horvu_MOREX_3H01G400800
- Horvu_MOREX_3H01G575900
- Horvu_MOREX_7H01G452800
